L-leucine biosynthesis in Natronorubrum thiooxidans

Class: Amino-acid biosynthesis. Proteins placed by automatic annotation (unreviewed entries).

Sub-pathway: L-leucine from 3-methyl-2-oxobutanoate
Step 2 of 4: 3-isopropylmalate dehydratase (EC 4.2.1.33). Genes: SAMN05421752_10896 (A0A1N7FU00), SAMN05421752_10895 (A0A1N7FU05), leuC (SAMN05421752_11817, A0A1N7GYG6), leuD (SAMN05421752_11816, A0A1N7GYM2)
  (2R,3S)-3-isopropylmalate = (2S)-2-isopropylmalate [RHEA:32287]
Step 4 of 4: branched-chain-amino-acid transaminase (EC 2.6.1.42). Genes: ilvE (SAMN05421752_101389, A0A1N7CIU7)
  L-isoleucine + 2-oxoglutarate = (S)-3-methyl-2-oxopentanoate + L-glutamate [RHEA:24801]
  L-valine + 2-oxoglutarate = 3-methyl-2-oxobutanoate + L-glutamate [RHEA:24813]
  L-leucine + 2-oxoglutarate = 4-methyl-2-oxopentanoate + L-glutamate [RHEA:18321]
